Limonene and pinene degradation - Melaminivora suipulveris
KEGG pathway mela00903
Organism: Melaminivora suipulveris (Prokaryotes > Bacteria > Betaproteobacteria > Melaminivora)
Genes are placed on KEGG's reference pathway by orthology. The organism may not use every step.
Class: Metabolism > Metabolism of terpenoids and polyketides

Reactions:
(3S,6R)-6-Isopropenyl-3-methyl-2-oxo-oxepanone => (5R)-6-Hydroxy-5-isopropenyl-2-methylhexanoate. (3S,6R)-6-Isopropenyl-3-methyl-2-oxo-oxepanone + H2O <=> (5R)-6-Hydroxy-5-isopropenyl-2-methylhexanoate (R06391, EC 3.1.1.83). Catalysed by epsilon-lactone hydrolase: C6568_17105.
(4R,7R)-4-Isopropenyl-7-methyl-2-oxo-oxepanone => (3R)-6-Hydroxy-3-isopropenyl-heptanoate. (4R,7R)-4-Isopropenyl-7-methyl-2-oxo-oxepanone + H2O <=> (3R)-6-Hydroxy-3-isopropenyl-heptanoate (R06390, EC 3.1.1.83). Catalysed by epsilon-lactone hydrolase: C6568_17105.
Perillyl aldehyde => Perillic acid. Perillyl aldehyde + H2O + NAD+ <=> Perillic acid + NADH + H+ (R06366, EC 1.2.1.3). Catalysed by aldehyde dehydrogenase (NAD+): C6568_01395.
(3S,6S)-6-Isopropenyl-3-methyl-2-oxo-oxepanone => (5S)-6-Hydroxy-5-isopropenyl-2-methylhexanoate. (3S,6S)-6-Isopropenyl-3-methyl-2-oxo-oxepanone + H2O <=> (5S)-6-Hydroxy-5-isopropenyl-2-methylhexanoate (R06393, EC 3.1.1.83). Catalysed by epsilon-lactone hydrolase: C6568_17105.
(4S,7R)-4-Isopropenyl-7-methyl-2-oxo-oxepanone => (3S)-6-Hydroxy-3-isopropenyl-heptanoate. (4S,7R)-4-Isopropenyl-7-methyl-2-oxo-oxepanone + H2O <=> (3S)-6-Hydroxy-3-isopropenyl-heptanoate (R06392, EC 3.1.1.83). Catalysed by epsilon-lactone hydrolase: C6568_17105.
